Organism: Cajanus cajan
Source: PlantRegMap
Method: promoter scan with the factor's binding motif, no further support

Genes with the motif in their promoter (1949):
C.cajan_22310 C.cajan_45442 C.cajan_05407 C.cajan_07604 C.cajan_47944 C.cajan_19931 C.cajan_15999 C.cajan_24140 C.cajan_35166 C.cajan_40895 C.cajan_11048 C.cajan_32003 C.cajan_40789 C.cajan_01532 C.cajan_32678 C.cajan_28391 C.cajan_31681 C.cajan_01021 C.cajan_21279 C.cajan_35881 C.cajan_29831 C.cajan_25782 C.cajan_05102 C.cajan_11897 C.cajan_07563
C.cajan_38996 C.cajan_38267 C.cajan_29502 C.cajan_46995 C.cajan_19347 C.cajan_30203 C.cajan_24970 C.cajan_08830 C.cajan_21563 C.cajan_34116 C.cajan_01524 C.cajan_40034 C.cajan_01442 C.cajan_00741 C.cajan_46675 C.cajan_26999 C.cajan_37402 C.cajan_21486 C.cajan_19853 C.cajan_08477 C.cajan_05789 C.cajan_47470 C.cajan_05894 C.cajan_27397 C.cajan_41140
C.cajan_23722 C.cajan_18147 C.cajan_31486 C.cajan_13333 C.cajan_38114 C.cajan_44188 C.cajan_25739 C.cajan_03861 C.cajan_37766 C.cajan_32625 C.cajan_21199 C.cajan_24852 C.cajan_12148 C.cajan_12540 C.cajan_23494 C.cajan_02313 C.cajan_08013 C.cajan_35326 C.cajan_31784 C.cajan_03222 C.cajan_14853 C.cajan_16506 C.cajan_20111 C.cajan_19492 C.cajan_04117
C.cajan_35097 C.cajan_31271 C.cajan_18947 C.cajan_05732 C.cajan_32740 C.cajan_28990 C.cajan_41310 C.cajan_37029 C.cajan_41371 C.cajan_15778 C.cajan_42614 C.cajan_18812 C.cajan_34472 C.cajan_01786 C.cajan_18637 C.cajan_41281 C.cajan_02367 C.cajan_06319 C.cajan_40680 C.cajan_23647 C.cajan_39950 C.cajan_04588 C.cajan_27401 C.cajan_42307 C.cajan_08219
C.cajan_11263 C.cajan_18143 C.cajan_13446 C.cajan_18568 C.cajan_17740 C.cajan_01994 C.cajan_33267 C.cajan_44796 C.cajan_23599 C.cajan_17327 C.cajan_27739 C.cajan_17720 C.cajan_23990 C.cajan_27212 C.cajan_00965 C.cajan_48565 C.cajan_41938 C.cajan_32925 C.cajan_10298 C.cajan_21992 C.cajan_20148 C.cajan_18933 C.cajan_48540 C.cajan_45187 C.cajan_00329
C.cajan_34668 C.cajan_19475 C.cajan_13687 C.cajan_06464 C.cajan_39085 C.cajan_17316 C.cajan_47907 C.cajan_39863 C.cajan_07226 C.cajan_02714 C.cajan_37583 C.cajan_01321 C.cajan_24513 C.cajan_46579 C.cajan_06942 C.cajan_46036 C.cajan_43729 C.cajan_03326 C.cajan_12018 C.cajan_02965 C.cajan_24445 C.cajan_44163 C.cajan_31226 C.cajan_37260 C.cajan_06490
C.cajan_10449 C.cajan_29431 C.cajan_21034 C.cajan_05051 C.cajan_04423 C.cajan_30889 C.cajan_38077 C.cajan_23945 C.cajan_38919 C.cajan_12625 C.cajan_42096 C.cajan_00955 C.cajan_10817 C.cajan_47814 C.cajan_09387 C.cajan_04468 C.cajan_42086 C.cajan_28862 C.cajan_03514 C.cajan_34118 C.cajan_32901 C.cajan_04445 C.cajan_18240 C.cajan_41503 C.cajan_28359
C.cajan_31659 C.cajan_27618 C.cajan_02047 C.cajan_27448 C.cajan_07840 C.cajan_19698 C.cajan_13287 C.cajan_21665 C.cajan_46108 C.cajan_19540 C.cajan_44174 C.cajan_41648 C.cajan_20647 C.cajan_40311 C.cajan_31504 C.cajan_16416 C.cajan_40980 C.cajan_42855 C.cajan_47247 C.cajan_27629 C.cajan_39055 C.cajan_05214 C.cajan_03784 C.cajan_20010 C.cajan_02710
C.cajan_08517 C.cajan_24584 C.cajan_01127 C.cajan_02288 C.cajan_33386 C.cajan_46251 C.cajan_09463 C.cajan_25641 C.cajan_21636 C.cajan_37173 C.cajan_28306 C.cajan_43385 C.cajan_23046 C.cajan_27197 C.cajan_36740 C.cajan_05461 C.cajan_44772 C.cajan_41827 C.cajan_27009 C.cajan_29490 C.cajan_45383 C.cajan_25985 C.cajan_35417 C.cajan_29469 C.cajan_12120
C.cajan_27713 C.cajan_07341 C.cajan_20428 C.cajan_40531 C.cajan_42901 C.cajan_05546 C.cajan_48059 C.cajan_18281 C.cajan_02499 C.cajan_15509 C.cajan_24132 C.cajan_21560 C.cajan_34913 C.cajan_24272 C.cajan_43998 C.cajan_21316 C.cajan_11764 C.cajan_03324 C.cajan_11683 C.cajan_42698 C.cajan_46757 C.cajan_09164 C.cajan_02166 C.cajan_09969 C.cajan_01038
C.cajan_09407 C.cajan_18462 C.cajan_06420 C.cajan_04846 C.cajan_43698 C.cajan_46655 C.cajan_24446 C.cajan_28587 C.cajan_16790 C.cajan_29861 C.cajan_17016 C.cajan_02041 C.cajan_18195 C.cajan_13621 C.cajan_02287 C.cajan_28337 C.cajan_48438 C.cajan_10678 C.cajan_42799 C.cajan_42320 C.cajan_29496 C.cajan_37808 C.cajan_28412 C.cajan_31487 C.cajan_10642
C.cajan_21795 C.cajan_20109 C.cajan_46441 C.cajan_14144 C.cajan_23798 C.cajan_08146 C.cajan_19722 C.cajan_07761 C.cajan_28303 C.cajan_15210 C.cajan_46545 C.cajan_31964 C.cajan_38081 C.cajan_28759 C.cajan_40688 C.cajan_40332 C.cajan_23918 C.cajan_17607 C.cajan_36311 C.cajan_31949 C.cajan_18917 C.cajan_28100 C.cajan_37927 C.cajan_21785 C.cajan_20022
C.cajan_34767 C.cajan_47982 C.cajan_45466 C.cajan_26461 C.cajan_22214 C.cajan_05775 C.cajan_13146 C.cajan_42496 C.cajan_21679 C.cajan_38108 C.cajan_19223 C.cajan_26097 C.cajan_15945 C.cajan_39731 C.cajan_30645 C.cajan_05220 C.cajan_08343 C.cajan_37168 C.cajan_06595 C.cajan_26390 C.cajan_44920 C.cajan_37747 C.cajan_09339 C.cajan_08259 C.cajan_11129
C.cajan_35978 C.cajan_02027 C.cajan_16022 C.cajan_48328 C.cajan_39109 C.cajan_08472 C.cajan_20548 C.cajan_34043 C.cajan_14075 C.cajan_21205 C.cajan_45061 C.cajan_30924 C.cajan_06457 C.cajan_21495 C.cajan_38041 C.cajan_10056 C.cajan_12696 C.cajan_10939 C.cajan_48408 C.cajan_30931 C.cajan_09582 C.cajan_01769 C.cajan_03180 C.cajan_06964 C.cajan_35548
C.cajan_28489 C.cajan_21115 C.cajan_29912 C.cajan_40793 C.cajan_28064 C.cajan_42678 C.cajan_27317 C.cajan_24895 C.cajan_23126 C.cajan_10799 C.cajan_03448 C.cajan_12445 C.cajan_05925 C.cajan_07715 C.cajan_30615 C.cajan_35412 C.cajan_21637 C.cajan_45329 C.cajan_35506 C.cajan_31589 C.cajan_33490 C.cajan_24192 C.cajan_43920 C.cajan_41171 C.cajan_48143
C.cajan_20840 C.cajan_35178 C.cajan_09327 C.cajan_47521 C.cajan_28433 C.cajan_02392 C.cajan_39908 C.cajan_40547 C.cajan_15138 C.cajan_44703 C.cajan_36777 C.cajan_29899 C.cajan_45159 C.cajan_28941 C.cajan_12992 C.cajan_05266 C.cajan_09391 C.cajan_31658 C.cajan_18736 C.cajan_24037 C.cajan_33746 C.cajan_41725 C.cajan_11838 C.cajan_00165 C.cajan_43817
C.cajan_04409 C.cajan_31571 C.cajan_35631 C.cajan_09840 C.cajan_47016 C.cajan_32009 C.cajan_12485 C.cajan_33861 C.cajan_24127 C.cajan_45467 C.cajan_09747 C.cajan_26280 C.cajan_33892 C.cajan_25705 C.cajan_12091 C.cajan_10468 C.cajan_29115 C.cajan_06948 C.cajan_14408 C.cajan_00248 C.cajan_29477 C.cajan_34245 C.cajan_26743 C.cajan_08764 C.cajan_06718
C.cajan_03699 C.cajan_14611 C.cajan_27049 C.cajan_06914 C.cajan_17991 C.cajan_34323 C.cajan_47557 C.cajan_02588 C.cajan_44296 C.cajan_43583 C.cajan_42717 C.cajan_16059 C.cajan_05571 C.cajan_34941 C.cajan_37083 C.cajan_46688 C.cajan_39116 C.cajan_08487 C.cajan_10659 C.cajan_17782 C.cajan_46536 C.cajan_27939 C.cajan_43936 C.cajan_28685 C.cajan_36138
C.cajan_24407 C.cajan_39548 C.cajan_34709 C.cajan_42804 C.cajan_25273 C.cajan_06025 C.cajan_15631 C.cajan_22195 C.cajan_16526 C.cajan_35923 C.cajan_03529 C.cajan_03330 C.cajan_02892 C.cajan_27791 C.cajan_19990 C.cajan_44241 C.cajan_13671 C.cajan_42413 C.cajan_04171 C.cajan_29415 C.cajan_19915 C.cajan_23763 C.cajan_30819 C.cajan_47478 C.cajan_27146
C.cajan_15508 C.cajan_29583 C.cajan_15350 C.cajan_47101 C.cajan_26246 C.cajan_19147 C.cajan_33661 C.cajan_00742 C.cajan_25293 C.cajan_33793 C.cajan_42411 C.cajan_12584 C.cajan_31346 C.cajan_29787 C.cajan_43397 C.cajan_13397 C.cajan_41175 C.cajan_05938 C.cajan_04710 C.cajan_45553 C.cajan_32310 C.cajan_05158 C.cajan_33303 C.cajan_05283 C.cajan_45351
C.cajan_15838 C.cajan_14416 C.cajan_18484 C.cajan_38226 C.cajan_44093 C.cajan_41507 C.cajan_21581 C.cajan_18363 C.cajan_09188 C.cajan_02660 C.cajan_30376 C.cajan_28130 C.cajan_39846 C.cajan_04789 C.cajan_01560 C.cajan_16620 C.cajan_11034 C.cajan_10714 C.cajan_15485 C.cajan_19081 C.cajan_42065 C.cajan_36187 C.cajan_10797 C.cajan_14666 C.cajan_37850
C.cajan_27043 C.cajan_32700 C.cajan_16732 C.cajan_27202 C.cajan_43653 C.cajan_07720 C.cajan_17110 C.cajan_13392 C.cajan_36222 C.cajan_27766 C.cajan_35513 C.cajan_26265 C.cajan_26024 C.cajan_16495 C.cajan_07458 C.cajan_18219 C.cajan_02908 C.cajan_31225 C.cajan_04170 C.cajan_41717 C.cajan_07445 C.cajan_01610 C.cajan_37104 C.cajan_06186 C.cajan_40632
C.cajan_44801 C.cajan_41647 C.cajan_22356 C.cajan_10028 C.cajan_31578 C.cajan_37674 C.cajan_35392 C.cajan_23865 C.cajan_31212 C.cajan_32515 C.cajan_28220 C.cajan_12503 C.cajan_04314 C.cajan_27492 C.cajan_33379 C.cajan_23556 C.cajan_34435 C.cajan_08327 C.cajan_39213 C.cajan_12716 C.cajan_33783 C.cajan_20197 C.cajan_42088 C.cajan_07787 C.cajan_24954
C.cajan_26218 C.cajan_10709 C.cajan_21521 C.cajan_16744 C.cajan_11492 C.cajan_39421 C.cajan_30050 C.cajan_06291 C.cajan_07155 C.cajan_27159 C.cajan_06742 C.cajan_26381 C.cajan_03108 C.cajan_28769 C.cajan_00106 C.cajan_38820 C.cajan_00247 C.cajan_22575 C.cajan_32769 C.cajan_37758 C.cajan_32425 C.cajan_32362 C.cajan_16751 C.cajan_46547 C.cajan_43878
C.cajan_37156 C.cajan_14064 C.cajan_28360 C.cajan_38408 C.cajan_05892 C.cajan_21403 C.cajan_07309 C.cajan_32954 C.cajan_44595 C.cajan_00390 C.cajan_45520 C.cajan_27421 C.cajan_28628 C.cajan_26252 C.cajan_06151 C.cajan_32189 C.cajan_11979 C.cajan_37782 C.cajan_41887 C.cajan_13946 C.cajan_29644 C.cajan_11915 C.cajan_47632 C.cajan_45190 C.cajan_46744
C.cajan_26874 C.cajan_39349 C.cajan_38186 C.cajan_38699 C.cajan_29246 C.cajan_31208 C.cajan_29463 C.cajan_36303 C.cajan_06248 C.cajan_07389 C.cajan_25055 C.cajan_42970 C.cajan_03387 C.cajan_35442 C.cajan_12389 C.cajan_06969 C.cajan_06664 C.cajan_35388 C.cajan_04281 C.cajan_11557 C.cajan_25390 C.cajan_05324 C.cajan_17931 C.cajan_34247 C.cajan_23765
C.cajan_12238 C.cajan_33261 C.cajan_04093 C.cajan_34780 C.cajan_38864 C.cajan_36473 C.cajan_15736 C.cajan_19655 C.cajan_41521 C.cajan_12617 C.cajan_25990 C.cajan_31490 C.cajan_48548 C.cajan_00049 C.cajan_18720 C.cajan_30355 C.cajan_10777 C.cajan_08845 C.cajan_27275 C.cajan_36377 C.cajan_24548 C.cajan_39583 C.cajan_16938 C.cajan_18472 C.cajan_41976
C.cajan_03297 C.cajan_30580 C.cajan_14269 C.cajan_42716 C.cajan_10438 C.cajan_14035 C.cajan_10321 C.cajan_15651 C.cajan_03052 C.cajan_12699 C.cajan_24725 C.cajan_24561 C.cajan_24455 C.cajan_22379 C.cajan_14761 C.cajan_09910 C.cajan_42248 C.cajan_34445 C.cajan_44723 C.cajan_11406 C.cajan_10441 C.cajan_15007 C.cajan_39354 C.cajan_03355 C.cajan_40258
C.cajan_20545 C.cajan_08673 C.cajan_31628 C.cajan_09184 C.cajan_48028 C.cajan_08626 C.cajan_23562 C.cajan_09456 C.cajan_15005 C.cajan_39054 C.cajan_35778 C.cajan_29185 C.cajan_21649 C.cajan_07121 C.cajan_26066 C.cajan_28350 C.cajan_17053 C.cajan_46716 C.cajan_38797 C.cajan_41884 C.cajan_12046 C.cajan_31021 C.cajan_21939 C.cajan_16924 C.cajan_12315
C.cajan_18432 C.cajan_21794 C.cajan_38513 C.cajan_21179 C.cajan_00586 C.cajan_12207 C.cajan_00835 C.cajan_02616 C.cajan_22697 C.cajan_12810 C.cajan_39922 C.cajan_00009 C.cajan_25931 C.cajan_05719 C.cajan_27087 C.cajan_22007 C.cajan_03674 C.cajan_09335 C.cajan_10336 C.cajan_18064 C.cajan_12274 C.cajan_19103 C.cajan_30080 C.cajan_18445 C.cajan_19654
C.cajan_41874 C.cajan_02723 C.cajan_26884 C.cajan_20340 C.cajan_21945 C.cajan_27216 C.cajan_24251 C.cajan_11619 C.cajan_19553 C.cajan_10983 C.cajan_05168 C.cajan_12089 C.cajan_25905 C.cajan_34003 C.cajan_32820 C.cajan_32369 C.cajan_47255 C.cajan_31418 C.cajan_27046 C.cajan_03097 C.cajan_45286 C.cajan_01596 C.cajan_21106 C.cajan_29517 C.cajan_41745
C.cajan_33631 C.cajan_10638 C.cajan_26096 C.cajan_10938 C.cajan_28538 C.cajan_16417 C.cajan_32991 C.cajan_09576 C.cajan_00056 C.cajan_42412 C.cajan_10372 C.cajan_31019 C.cajan_17652 C.cajan_26663 C.cajan_33492 C.cajan_04811 C.cajan_05293 C.cajan_03499 C.cajan_42802 C.cajan_32656 C.cajan_22478 C.cajan_34370 C.cajan_10186 C.cajan_23256 C.cajan_45881
C.cajan_13700 C.cajan_23890 C.cajan_29162 C.cajan_06713 C.cajan_46161 C.cajan_21957 C.cajan_07438 C.cajan_19291 C.cajan_11301 C.cajan_03714 C.cajan_13159 C.cajan_46238 C.cajan_44270 C.cajan_34610 C.cajan_16028 C.cajan_03116 C.cajan_27272 C.cajan_25856 C.cajan_25974 C.cajan_40038 C.cajan_42902 C.cajan_31695 C.cajan_28431 C.cajan_35997 C.cajan_20394
C.cajan_14454 C.cajan_27417 C.cajan_39220 C.cajan_10282 C.cajan_36553 C.cajan_39772 C.cajan_31235 C.cajan_39537 C.cajan_45702 C.cajan_04859 C.cajan_26235 C.cajan_24489 C.cajan_13543 C.cajan_23452 C.cajan_44894 C.cajan_26277 C.cajan_43629 C.cajan_15152 C.cajan_19558 C.cajan_37991 C.cajan_29215 C.cajan_09166 C.cajan_43209 C.cajan_42727 C.cajan_18926
C.cajan_38578 C.cajan_11967 C.cajan_27737 C.cajan_41719 C.cajan_35408 C.cajan_09291 C.cajan_01294 C.cajan_38280 C.cajan_24955 C.cajan_02590 C.cajan_05782 C.cajan_48139 C.cajan_46250 C.cajan_00034 C.cajan_33725 C.cajan_05852 C.cajan_05019 C.cajan_44112 C.cajan_14195 C.cajan_27042 C.cajan_13004 C.cajan_07285 C.cajan_35474 C.cajan_17018 C.cajan_21214
C.cajan_18329 C.cajan_17829 C.cajan_04959 C.cajan_06041 C.cajan_17751 C.cajan_47583 C.cajan_05383 C.cajan_37539 C.cajan_37924 C.cajan_29514 C.cajan_28910 C.cajan_38518 C.cajan_26110 C.cajan_32995 C.cajan_30103 C.cajan_19288 C.cajan_21261 C.cajan_31771 C.cajan_05857 C.cajan_45725 C.cajan_02903 C.cajan_18190 C.cajan_05969 C.cajan_21058 C.cajan_04559
C.cajan_18603 C.cajan_05071 C.cajan_12922 C.cajan_04503 C.cajan_12157 C.cajan_23698 C.cajan_24941 C.cajan_32910 C.cajan_21124 C.cajan_12748 C.cajan_17544 C.cajan_03523 C.cajan_41078 C.cajan_06704 C.cajan_12698 C.cajan_38516 C.cajan_21848 C.cajan_38968 C.cajan_11271 C.cajan_40094 C.cajan_22038 C.cajan_33703 C.cajan_10910 C.cajan_38117 C.cajan_10475
C.cajan_37242 C.cajan_18840 C.cajan_01306 C.cajan_08582 C.cajan_00796 C.cajan_05720 C.cajan_41142 C.cajan_36312 C.cajan_23861 C.cajan_17558 C.cajan_21936 C.cajan_05771 C.cajan_33123 C.cajan_34867 C.cajan_24759 C.cajan_27424 C.cajan_27166 C.cajan_04605 C.cajan_05156 C.cajan_06253 C.cajan_35693 C.cajan_46720 C.cajan_41620 C.cajan_12256 C.cajan_27420
C.cajan_37493 C.cajan_44164 C.cajan_07201 C.cajan_43991 C.cajan_23114 C.cajan_28824 C.cajan_41108 C.cajan_42535 C.cajan_31370 C.cajan_26079 C.cajan_20155 C.cajan_28614 C.cajan_16062 C.cajan_29331 C.cajan_35992 C.cajan_24310 C.cajan_30900 C.cajan_01921 C.cajan_33968 C.cajan_13223 C.cajan_13913 C.cajan_17647 C.cajan_36753 C.cajan_25022 C.cajan_08180
C.cajan_29661 C.cajan_05724 C.cajan_39904 C.cajan_07346 C.cajan_44598 C.cajan_35894 C.cajan_02387 C.cajan_03712 C.cajan_39746 C.cajan_06855 C.cajan_19760 C.cajan_18512 C.cajan_20006 C.cajan_45224 C.cajan_31112 C.cajan_24078 C.cajan_33383 C.cajan_43405 C.cajan_23656 C.cajan_18781 C.cajan_15258 C.cajan_38224 C.cajan_47761 C.cajan_35996 C.cajan_29126
C.cajan_26338 C.cajan_03702 C.cajan_05780 C.cajan_32570 C.cajan_19736 C.cajan_03333 C.cajan_20593 C.cajan_26971 C.cajan_05384 C.cajan_40114 C.cajan_48036 C.cajan_02514 C.cajan_24670 C.cajan_47070 C.cajan_16502 C.cajan_17618 C.cajan_30581 C.cajan_01408 C.cajan_32154 C.cajan_41311 C.cajan_42611 C.cajan_48654 C.cajan_11028 C.cajan_02523 C.cajan_10339
C.cajan_02866 C.cajan_05121 C.cajan_24788 C.cajan_09496 C.cajan_12753 C.cajan_24075 C.cajan_19307 C.cajan_14816 C.cajan_21600 C.cajan_11772 C.cajan_28923 C.cajan_15634 C.cajan_46414 C.cajan_04683 C.cajan_00437 C.cajan_15985 C.cajan_43542 C.cajan_26294 C.cajan_03449 C.cajan_14951 C.cajan_02895 C.cajan_23442 C.cajan_02827 C.cajan_30482 C.cajan_35817
C.cajan_25648 C.cajan_29038 C.cajan_33938 C.cajan_35081 C.cajan_02555 C.cajan_45276 C.cajan_05143 C.cajan_39090 C.cajan_34483 C.cajan_41584 C.cajan_35979 C.cajan_23024 C.cajan_13161 C.cajan_00171 C.cajan_22765 C.cajan_03188 C.cajan_41110 C.cajan_11047 C.cajan_33647 C.cajan_10843 C.cajan_32380 C.cajan_13404 C.cajan_18290 C.cajan_35138 C.cajan_20234
C.cajan_20184 C.cajan_19986 C.cajan_44309 C.cajan_42133 C.cajan_24766 C.cajan_45384 C.cajan_04205 C.cajan_34863 C.cajan_36252 C.cajan_24103 C.cajan_24154 C.cajan_02445 C.cajan_09737 C.cajan_35812 C.cajan_41160 C.cajan_15886 C.cajan_33482 C.cajan_47056 C.cajan_00644 C.cajan_17823 C.cajan_33749 C.cajan_05832 C.cajan_35837 C.cajan_18813 C.cajan_26352
C.cajan_22342 C.cajan_35712 C.cajan_46587 C.cajan_29238 C.cajan_12823 C.cajan_40478 C.cajan_08541 C.cajan_15839 C.cajan_06955 C.cajan_29177 C.cajan_38113 C.cajan_21028 C.cajan_31111 C.cajan_40944 C.cajan_27575 C.cajan_00760 C.cajan_09423 C.cajan_19240 C.cajan_19973 C.cajan_41925 C.cajan_01727 C.cajan_42480 C.cajan_32770 C.cajan_13149 C.cajan_26957
C.cajan_35257 C.cajan_40110 C.cajan_40078 C.cajan_31798 C.cajan_12217 C.cajan_27717 C.cajan_30594 C.cajan_05621 C.cajan_32899 C.cajan_11082 C.cajan_04447 C.cajan_10696 C.cajan_16758 C.cajan_33259 C.cajan_40991 C.cajan_26846 C.cajan_03405 C.cajan_29721 C.cajan_01077 C.cajan_25498 C.cajan_01877 C.cajan_11426 C.cajan_36275 C.cajan_07501 C.cajan_13399
C.cajan_38235 C.cajan_38127 C.cajan_31304 C.cajan_44777 C.cajan_09583 C.cajan_09004 C.cajan_21913 C.cajan_22941 C.cajan_47335 C.cajan_41664 C.cajan_12117 C.cajan_40356 C.cajan_24625 C.cajan_14878 C.cajan_44031 C.cajan_10764 C.cajan_24517 C.cajan_18729 C.cajan_17096 C.cajan_38016 C.cajan_22778 C.cajan_26199 C.cajan_09160 C.cajan_31217 C.cajan_09927
C.cajan_27122 C.cajan_23652 C.cajan_29266 C.cajan_03071 C.cajan_12402 C.cajan_25203 C.cajan_32449 C.cajan_23947 C.cajan_20158 C.cajan_09638 C.cajan_41123 C.cajan_12841 C.cajan_47735 C.cajan_44589 C.cajan_39498 C.cajan_40292 C.cajan_48567 C.cajan_39783 C.cajan_33567 C.cajan_28176 C.cajan_08029 C.cajan_35399 C.cajan_07444 C.cajan_36282 C.cajan_48593
C.cajan_40912 C.cajan_00320 C.cajan_18748 C.cajan_48290 C.cajan_23444 C.cajan_46096 C.cajan_26959 C.cajan_08208 C.cajan_06232 C.cajan_38222 C.cajan_07097 C.cajan_03392 C.cajan_15664 C.cajan_16841 C.cajan_47266 C.cajan_13132 C.cajan_47418 C.cajan_16523 C.cajan_21274 C.cajan_24457 C.cajan_09918 C.cajan_24328 C.cajan_22745 C.cajan_11633 C.cajan_33723
C.cajan_33198 C.cajan_41954 C.cajan_01923 C.cajan_39737 C.cajan_46182 C.cajan_34754 C.cajan_19680 C.cajan_33601 C.cajan_01086 C.cajan_12561 C.cajan_32970 C.cajan_41106 C.cajan_13641 C.cajan_22134 C.cajan_19411 C.cajan_27581 C.cajan_42550 C.cajan_29447 C.cajan_11845 C.cajan_24484 C.cajan_34081 C.cajan_02708 C.cajan_40961 C.cajan_12804 C.cajan_07400
C.cajan_33020 C.cajan_36620 C.cajan_12415 C.cajan_16053 C.cajan_15672 C.cajan_37127 C.cajan_31360 C.cajan_33309 C.cajan_08048 C.cajan_17107 C.cajan_09107 C.cajan_12263 C.cajan_47043 C.cajan_24555 C.cajan_10416 C.cajan_04917 C.cajan_00724 C.cajan_08756 C.cajan_32693 C.cajan_33532 C.cajan_11140 C.cajan_06099 C.cajan_41616 C.cajan_39129 C.cajan_33025
C.cajan_30995 C.cajan_41152 C.cajan_21816 C.cajan_46588 C.cajan_46177 C.cajan_47746 C.cajan_15277 C.cajan_40092 C.cajan_13547 C.cajan_09980 C.cajan_21608 C.cajan_04553 C.cajan_37255 C.cajan_12638 C.cajan_43344 C.cajan_29778 C.cajan_27036 C.cajan_03204 C.cajan_44841 C.cajan_02791 C.cajan_11298 C.cajan_26953 C.cajan_40278 C.cajan_17114 C.cajan_35457
C.cajan_39901 C.cajan_36328 C.cajan_26621 C.cajan_48383 C.cajan_19061 C.cajan_12675 C.cajan_09159 C.cajan_09332 C.cajan_23986 C.cajan_05103 C.cajan_00461 C.cajan_10791 C.cajan_18527 C.cajan_18194 C.cajan_22544 C.cajan_48054 C.cajan_44418 C.cajan_35088 C.cajan_08435 C.cajan_44576 C.cajan_15650 C.cajan_27905 C.cajan_44182 C.cajan_42841 C.cajan_25211
C.cajan_09085 C.cajan_34314 C.cajan_43160 C.cajan_29396 C.cajan_03057 C.cajan_18210 C.cajan_37313 C.cajan_39501 C.cajan_31952 C.cajan_07293 C.cajan_29108 C.cajan_08766 C.cajan_21437 C.cajan_03990 C.cajan_20891 C.cajan_20838 C.cajan_47950 C.cajan_00372 C.cajan_02647 C.cajan_34819 C.cajan_21029 C.cajan_46195 C.cajan_20988 C.cajan_04242 C.cajan_43074
C.cajan_05470 C.cajan_48007 C.cajan_31202 C.cajan_12325 C.cajan_02598 C.cajan_11705 C.cajan_04798 C.cajan_31685 C.cajan_20744 C.cajan_00978 C.cajan_25828 C.cajan_23669 C.cajan_06103 C.cajan_20188 C.cajan_02455 C.cajan_15179 C.cajan_21973 C.cajan_13106 C.cajan_05983 C.cajan_06184 C.cajan_07142 C.cajan_19094 C.cajan_02554 C.cajan_10995 C.cajan_19178
C.cajan_33644 C.cajan_01599 C.cajan_11229 C.cajan_25634 C.cajan_11252 C.cajan_45601 C.cajan_21821 C.cajan_32684 C.cajan_23207 C.cajan_45562 C.cajan_36322 C.cajan_37685 C.cajan_01070 C.cajan_18401 C.cajan_42873 C.cajan_14609 C.cajan_05634 C.cajan_09888 C.cajan_21133 C.cajan_06382 C.cajan_37681 C.cajan_42939 C.cajan_05434 C.cajan_42220 C.cajan_08885
C.cajan_38030 C.cajan_19819 C.cajan_42259 C.cajan_18657 C.cajan_42508 C.cajan_45435 C.cajan_42753 C.cajan_34911 C.cajan_11848 C.cajan_46574 C.cajan_17041 C.cajan_05662 C.cajan_33510 C.cajan_33635 C.cajan_40579 C.cajan_00428 C.cajan_02312 C.cajan_38909 C.cajan_06019 C.cajan_32183 C.cajan_12226 C.cajan_46120 C.cajan_36986 C.cajan_10110 C.cajan_44849
C.cajan_05349 C.cajan_25893 C.cajan_07066 C.cajan_29360 C.cajan_02500 C.cajan_47865 C.cajan_04464 C.cajan_23742 C.cajan_46229 C.cajan_45720 C.cajan_21856 C.cajan_10733 C.cajan_30151 C.cajan_32936 C.cajan_39368 C.cajan_07113 C.cajan_01753 C.cajan_26972 C.cajan_15398 C.cajan_36140 C.cajan_35955 C.cajan_08390 C.cajan_03000 C.cajan_43676 C.cajan_44387
C.cajan_28256 C.cajan_30484 C.cajan_21099 C.cajan_05014 C.cajan_33320 C.cajan_14304 C.cajan_12356 C.cajan_05528 C.cajan_09212 C.cajan_12665 C.cajan_14221 C.cajan_43745 C.cajan_01760 C.cajan_26566 C.cajan_33211 C.cajan_22244 C.cajan_43144 C.cajan_23003 C.cajan_44509 C.cajan_23730 C.cajan_42352 C.cajan_40253 C.cajan_46912 C.cajan_11668 C.cajan_05031
C.cajan_07617 C.cajan_09278 C.cajan_14391 C.cajan_15476 C.cajan_16724 C.cajan_06953 C.cajan_36293 C.cajan_40576 C.cajan_47211 C.cajan_33796 C.cajan_01930 C.cajan_32099 C.cajan_05155 C.cajan_35999 C.cajan_05313 C.cajan_26475 C.cajan_30571 C.cajan_22582 C.cajan_11598 C.cajan_23179 C.cajan_41296 C.cajan_28076 C.cajan_18627 C.cajan_37859 C.cajan_05562
C.cajan_06188 C.cajan_28449 C.cajan_32300 C.cajan_31650 C.cajan_09853 C.cajan_03210 C.cajan_14624 C.cajan_18054 C.cajan_28763 C.cajan_20894 C.cajan_15403 C.cajan_19952 C.cajan_46938 C.cajan_38794 C.cajan_17585 C.cajan_16788 C.cajan_28581 C.cajan_18338 C.cajan_04282 C.cajan_35994 C.cajan_26411 C.cajan_24619 C.cajan_24902 C.cajan_41802 C.cajan_03577
C.cajan_04438 C.cajan_18483 C.cajan_23795 C.cajan_48265 C.cajan_10262 C.cajan_47949 C.cajan_09565 C.cajan_02679 C.cajan_13824 C.cajan_44306 C.cajan_38395 C.cajan_27745 C.cajan_36301 C.cajan_08096 C.cajan_12019 C.cajan_34332 C.cajan_25072 C.cajan_12597 C.cajan_45723 C.cajan_04137 C.cajan_22610 C.cajan_29320 C.cajan_07809 C.cajan_38033 C.cajan_36629
C.cajan_22374 C.cajan_35018 C.cajan_29714 C.cajan_46692 C.cajan_08479 C.cajan_10762 C.cajan_40851 C.cajan_37584 C.cajan_37763 C.cajan_02688 C.cajan_03752 C.cajan_37689 C.cajan_11110 C.cajan_36948 C.cajan_32940 C.cajan_24416 C.cajan_48329 C.cajan_43475 C.cajan_46565 C.cajan_10241 C.cajan_33540 C.cajan_34968 C.cajan_15746 C.cajan_19172 C.cajan_36034
C.cajan_16094 C.cajan_19907 C.cajan_19883 C.cajan_33092 C.cajan_16998 C.cajan_23132 C.cajan_19904 C.cajan_03429 C.cajan_31603 C.cajan_05285 C.cajan_45960 C.cajan_15186 C.cajan_23118 C.cajan_06499 C.cajan_16776 C.cajan_05799 C.cajan_15198 C.cajan_05752 C.cajan_39766 C.cajan_25026 C.cajan_33120 C.cajan_44416 C.cajan_33696 C.cajan_44851 C.cajan_22944
C.cajan_24564 C.cajan_36815 C.cajan_44532 C.cajan_33533 C.cajan_00734 C.cajan_38613 C.cajan_16324 C.cajan_15254 C.cajan_05616 C.cajan_29178 C.cajan_27125 C.cajan_02094 C.cajan_40327 C.cajan_20919 C.cajan_27402 C.cajan_24334 C.cajan_05639 C.cajan_00371 C.cajan_00452 C.cajan_40096 C.cajan_10171 C.cajan_00669 C.cajan_34028 C.cajan_00506 C.cajan_36868
C.cajan_46634 C.cajan_22084 C.cajan_20189 C.cajan_11515 C.cajan_38726 C.cajan_26881 C.cajan_28496 C.cajan_13627 C.cajan_07337 C.cajan_08478 C.cajan_05784 C.cajan_23386 C.cajan_32846 C.cajan_15177 C.cajan_14388 C.cajan_38782 C.cajan_35939 C.cajan_06195 C.cajan_31545 C.cajan_19542 C.cajan_35644 C.cajan_02302 C.cajan_06129 C.cajan_02272 C.cajan_46428
C.cajan_44218 C.cajan_20739 C.cajan_09257 C.cajan_19488 C.cajan_33874 C.cajan_18415 C.cajan_15773 C.cajan_01415 C.cajan_20287 C.cajan_29478 C.cajan_21466 C.cajan_11740 C.cajan_23251 C.cajan_12003 C.cajan_06084 C.cajan_03420 C.cajan_20576 C.cajan_18598 C.cajan_31767 C.cajan_29314 C.cajan_31924 C.cajan_44344 C.cajan_13216 C.cajan_47812 C.cajan_23527
C.cajan_17250 C.cajan_21696 C.cajan_29546 C.cajan_44832 C.cajan_17584 C.cajan_01440 C.cajan_13433 C.cajan_36478 C.cajan_35799 C.cajan_44278 C.cajan_09786 C.cajan_05932 C.cajan_11099 C.cajan_10537 C.cajan_44739 C.cajan_08220 C.cajan_27222 C.cajan_15951 C.cajan_33332 C.cajan_24989 C.cajan_28766 C.cajan_00412 C.cajan_06697 C.cajan_26741 C.cajan_23780
C.cajan_18093 C.cajan_06562 C.cajan_17885 C.cajan_32947 C.cajan_02471 C.cajan_13401 C.cajan_22641 C.cajan_30018 C.cajan_13937 C.cajan_01629 C.cajan_12264 C.cajan_25999 C.cajan_39995 C.cajan_04692 C.cajan_04866 C.cajan_31257 C.cajan_27556 C.cajan_13821 C.cajan_14275 C.cajan_42121 C.cajan_09827 C.cajan_40695 C.cajan_44227 C.cajan_28519 C.cajan_21524
C.cajan_32593 C.cajan_01347 C.cajan_26270 C.cajan_05386 C.cajan_43308 C.cajan_36657 C.cajan_04535 C.cajan_00384 C.cajan_18935 C.cajan_09905 C.cajan_03476 C.cajan_00762 C.cajan_10181 C.cajan_43800 C.cajan_27336 C.cajan_37082 C.cajan_24679 C.cajan_23808 C.cajan_04210 C.cajan_10373 C.cajan_31006 C.cajan_30956 C.cajan_39089 C.cajan_09639 C.cajan_23435
C.cajan_48400 C.cajan_47625 C.cajan_04809 C.cajan_40358 C.cajan_10729 C.cajan_47472 C.cajan_07011 C.cajan_44036 C.cajan_14379 C.cajan_15072 C.cajan_20014 C.cajan_42904 C.cajan_24035 C.cajan_28668 C.cajan_10768 C.cajan_07824 C.cajan_16937 C.cajan_07317 C.cajan_18635 C.cajan_10216 C.cajan_12807 C.cajan_21530 C.cajan_05459 C.cajan_09300 C.cajan_03250
C.cajan_12690 C.cajan_42255 C.cajan_03678 C.cajan_40052 C.cajan_43631 C.cajan_41803 C.cajan_02055 C.cajan_23447 C.cajan_46973 C.cajan_28827 C.cajan_13887 C.cajan_44366 C.cajan_10855 C.cajan_22977 C.cajan_32669 C.cajan_05141 C.cajan_02258 C.cajan_35990 C.cajan_27153 C.cajan_44656 C.cajan_03453 C.cajan_12474 C.cajan_08163 C.cajan_43855 C.cajan_18525
C.cajan_21810 C.cajan_03490 C.cajan_09909 C.cajan_21353 C.cajan_34577 C.cajan_27567 C.cajan_42294 C.cajan_26124 C.cajan_44159 C.cajan_10759 C.cajan_27936 C.cajan_28831 C.cajan_05145 C.cajan_46237 C.cajan_10057 C.cajan_43233 C.cajan_04985 C.cajan_17063 C.cajan_34882 C.cajan_32316 C.cajan_42740 C.cajan_08893 C.cajan_29816 C.cajan_39945 C.cajan_09036
C.cajan_48670 C.cajan_15751 C.cajan_06337 C.cajan_13027 C.cajan_11193 C.cajan_40785 C.cajan_29690 C.cajan_03526 C.cajan_22983 C.cajan_40586 C.cajan_38971 C.cajan_46038 C.cajan_10658 C.cajan_11409 C.cajan_37887 C.cajan_17422 C.cajan_00263 C.cajan_13219 C.cajan_00218 C.cajan_26757 C.cajan_10728 C.cajan_22965 C.cajan_18624 C.cajan_14153 C.cajan_40883
C.cajan_00982 C.cajan_38188 C.cajan_41533 C.cajan_41375 C.cajan_06174 C.cajan_47774 C.cajan_47590 C.cajan_21638 C.cajan_03428 C.cajan_41486 C.cajan_24880 C.cajan_01252 C.cajan_13528 C.cajan_34476 C.cajan_18153 C.cajan_03482 C.cajan_25957 C.cajan_12957 C.cajan_35267 C.cajan_17678 C.cajan_03389 C.cajan_02834 C.cajan_04418 C.cajan_28922 C.cajan_40137
C.cajan_02579 C.cajan_37935 C.cajan_44105 C.cajan_40893 C.cajan_22781 C.cajan_06224 C.cajan_20929 C.cajan_05680 C.cajan_08323 C.cajan_33079 C.cajan_48520 C.cajan_22770 C.cajan_37683 C.cajan_11986 C.cajan_27981 C.cajan_24029 C.cajan_21132 C.cajan_04622 C.cajan_08731 C.cajan_10852 C.cajan_42699 C.cajan_09151 C.cajan_28701 C.cajan_28804 C.cajan_25765
C.cajan_11416 C.cajan_14881 C.cajan_42431 C.cajan_46285 C.cajan_42968 C.cajan_38801 C.cajan_09333 C.cajan_00890 C.cajan_46371 C.cajan_37792 C.cajan_19263 C.cajan_41848 C.cajan_43202 C.cajan_29460 C.cajan_02592 C.cajan_34686 C.cajan_35867 C.cajan_18298 C.cajan_11212 C.cajan_09784 C.cajan_11883 C.cajan_13767 C.cajan_44401 C.cajan_11643 C.cajan_35766
C.cajan_16520 C.cajan_26814 C.cajan_13265 C.cajan_44021 C.cajan_15604 C.cajan_04982 C.cajan_13938 C.cajan_18132 C.cajan_03433 C.cajan_25245 C.cajan_10018 C.cajan_01763 C.cajan_29783 C.cajan_21910 C.cajan_18970 C.cajan_12368 C.cajan_43444 C.cajan_23189 C.cajan_31775 C.cajan_14534 C.cajan_28203 C.cajan_08329 C.cajan_02268 C.cajan_16294

Regulon: C.cajan_36291 targets
